Organism: Gopherus evgoodei. Proteins placed by automatic annotation (unreviewed entries).

Member: 2-methoxy-6-polyprenyl-1,4-benzoquinol methylase (EC 2.1.1.201). Genes: COQ5 (A0A8C4YIZ1)
  a 2-methoxy-6-(all-trans-polyprenyl)benzene-1,4-diol + S-adenosyl-L-methionine = a 5-methoxy-2-methyl-3-(all-trans-polyprenyl)benzene-1,4-diol + S-adenosyl-L-homocysteine + H(+) [RHEA:28286]
Member: 3-demethylubiquinol 3-O-methyltransferase (EC 2.1.1.64); polyprenyldihydroxybenzoate methyltransferase (EC 2.1.1.114). Genes: COQ3 (A0A8C4VN00)
  a 3-demethylubiquinol + S-adenosyl-L-methionine = a ubiquinol + S-adenosyl-L-homocysteine + H(+) [RHEA:44380]
  a 3-demethylubiquinone + S-adenosyl-L-methionine = a ubiquinone + S-adenosyl-L-homocysteine [RHEA:81215]
  a 3,4-dihydroxy-5-(all-trans-polyprenyl)benzoate + S-adenosyl-L-methionine = a 4-hydroxy-3-methoxy-5-(all-trans-polyprenyl)benzoate + S-adenosyl-L-homocysteine + H(+) [RHEA:44452]
Member: 4-hydroxybenzoate polyprenyltransferase (EC 2.5.1.39). Genes: COQ2 (A0A8C4VQP3)
  an all-trans-polyprenyl diphosphate + 4-hydroxybenzoate = a 4-hydroxy-3-(all-trans-polyprenyl)benzoate + diphosphate [RHEA:44504]
  all-trans-decaprenyl diphosphate + 4-hydroxybenzoate = 4-hydroxy-3-(all-trans-decaprenyl)benzoate + diphosphate [RHEA:44564]
  all-trans-nonaprenyl diphosphate + 4-hydroxybenzoate = 4-hydroxy-3-(all-trans-nonaprenyl)benzoate + diphosphate [RHEA:17709]
Member: 4-hydroxybenzoate polyprenyltransferase (EC 2.5.1.39). Genes: UBIAD1 (A0A8C4W8U4)
  all-trans-decaprenyl diphosphate + 4-hydroxybenzoate = 4-hydroxy-3-(all-trans-decaprenyl)benzoate + diphosphate [RHEA:44564]
  menadiol + (2E,6E,10E)-geranylgeranyl diphosphate = menaquinol-4 + diphosphate [RHEA:74083]
Member: 3-demethoxyubiquinol 3-hydroxylase (EC 1.14.99.60). Genes: COQ7 (A0A8C4YLD9)
  a 5-methoxy-2-methyl-3-(all-trans-polyprenyl)benzene-1,4-diol + AH2 + O2 = a 3-demethylubiquinol + A + H2O [RHEA:50908]
Member: 4-hydroxy-3-methoxy-5-polyprenylbenzoate decarboxylase (EC 4.1.1.130). Genes: COQ4 (A0A8C4YMR8)
  a 4-hydroxy-3-methoxy-5-(all-trans-polyprenyl)benzoate + H(+) = a 2-methoxy-6-(all-trans-polyprenyl)phenol + CO2 [RHEA:81179]
Member: 4-hydroxy-3-polyprenylbenzoate 5-hydroxylase (EC 1.14.15.45); 2-methoxy-6-polyprenylphenol 4-hydroxylase (EC 1.14.15.46). Genes: COQ6 (A0A8C4XXH7)
  a 4-hydroxy-3-(all-trans-polyprenyl)benzoate + 2 reduced [2Fe-2S]-[ferredoxin] + O2 + 2 H(+) = a 3,4-dihydroxy-5-(all-trans-polyprenyl)benzoate + 2 oxidized [2Fe-2S]-[ferredoxin] + H2O [RHEA:81195]
  a 2-methoxy-6-(all-trans-polyprenyl)phenol + 2 reduced [2Fe-2S]-[ferredoxin] + O2 + 2 H(+) = a 2-methoxy-6-(all-trans-polyprenyl)benzene-1,4-diol + 2 oxidized [2Fe-2S]-[ferredoxin] + H2O [RHEA:81183]
Other members. Genes: LOC115660491 (A0A8C4W1M4), ENSGEVG00005006823.1 (A0A8C4W2I2), LOC115660260 (A0A8C4W5V1), COQ8A (A0A8C4Y5J5)

Pathway: ubiquinone biosynthesis (cofactor biosynthesis) in Gopherus evgoodei.
